Pathway: Acarbose and validamycin biosynthesis - Streptomyces rutgersensis
KEGG pathway srug00525
Organism: Streptomyces rutgersensis (Prokaryotes > Bacteria > Actinomycetota > Streptomyces)
The steps and any description are KEGG's general ones. This genome's genes are matched to them by orthology.
Class: Metabolism > Biosynthesis of other secondary metabolites

## Reactions
- D-Glucose 1-phosphate => dTDP-glucose. dTTP + D-Glucose 1-phosphate <=> Diphosphate + dTDP-glucose (R02328, EC 2.7.7.24). Catalysed by glucose-1-phosphate thymidylyltransferase: rfbA (F0345_27445).
- dTDP-glucose => dTDP-4-oxo-6-deoxy-D-glucose. dTDP-glucose <=> dTDP-4-oxo-6-deoxy-D-glucose + H2O (R06513, EC 4.2.1.46). Catalysed by dTDP-glucose 4,6-dehydratase: F0345_26135, rfbB (F0345_27435).
